Aromatic Compound degradation in Desulfosporosinus acidiphilus SJ4
Subsystem of EMBL GEMs Desulfosporosinus acidiphilus SJ4, a genome-scale metabolic model of Desulfosporosinus acidiphilus SJ4. It holds 4 reactions and 4 genes.
The model file names no subsystems; reactions are grouped by the subsystem or pathway that their identifiers have in BiGG, VMH, KEGG or MetaCyc, so a group may be only a fragment of its pathway.

1. Benzoylsuccinyl-CoA thiolase
   CoA + 4 H+ + O-Succinylbenzoyl-CoA <-> Succinyl-CoA + Benzoyl-CoA  (cytosol)

2. Succinyl:benzoate CoA transferase
   4 H+ + Succinyl-CoA + Benzoate <-> Succinate + Benzoyl-CoA  (cytosol)
   Genes: WP_014826678.1

3. Succinyl:4-hydroxybenzoate CoA transferase
   4-Hydroxybenzoate + Succinyl-CoA <-> Succinate + 4 hydroxybenoyl CoA  (cytosol)
   Genes: WP_014826678.1

4. 4-hydroxybenzoylCoA reducatse
   6 H+ + 4 hydroxybenoyl CoA + Ferredoxin (reduced form 4:2) -> H2O + Benzoyl-CoA + Ferredoxin (oxidized form 4:2)  (cytosol)
   Genes: WP_014826073.1 and WP_014827038.1 and WP_014827039.1

Genes: WP_014826073.1, WP_014827038.1, WP_014827039.1, WP_014826678.1